Protein lipoylation via endogenous pathway in Corynebacterium urogenitale

Class: Protein modification. Proteins placed by automatic annotation (unreviewed entries).

Sub-pathway: protein N(6)-(lipoyl)lysine from octanoyl-[acyl-carrier-protein]
Step 1 of 2: lipoyl(octanoyl) transferase (EC 2.3.1.181). Genes: lipB (CUROG_03640, A0A5J6Z998)
  octanoyl-[ACP] + L-lysyl-[protein] = N(6)-octanoyl-L-lysyl-[protein] + holo-[ACP] + H(+) [RHEA:17665]
Step 2 of 2: lipoyl synthase (EC 2.8.1.8). Genes: lipA2 (CUROG_03635, A0A5J6Z4U5)
  [[Fe-S] cluster scaffold protein carrying a second [4Fe-4S](2+) cluster] + N(6)-octanoyl-L-lysyl-[protein] + 2 oxidized [2Fe-2S]-[ferredoxin] + 2 S-adenosyl-L-methionine + 4 H(+) = [[Fe-S] cluster scaffold protein] + N(6)-[(R)-dihydrolipoyl]-L-lysyl-[protein] + 4 Fe(3+) + 2 hydrogen sulfide + 2 5'-deoxyadenosine + 2 L-methionine + 2 reduced [2Fe-2S]-[ferredoxin] [RHEA:16585]
